Organism: Brachypodium distachyon
Source: MapMan bin assignment (PLAZA 5.0)

Genes assigned to this bin (3):
- LOC100832744 (probable nucleoredoxin 2)
- LOC100837204 (probable nucleoredoxin 1-2)
- LOC100841918 (probable nucleoredoxin 1-2)

MapMan bin: Redox homeostasis > thiol-based redox regulation > thioredoxin activities > nucleoredoxin
Identifier: 10.4.3.8
Parent bin: Redox homeostasis > thiol-based redox regulation > thioredoxin activities
